Target: Ppat
Organism: Rattus norvegicus (translated from human by orthology)
Identifier: A0A8I6A2E8

Regulation collected from pathway and interaction resources:
1. Akt1 (RAC-alpha serine/threonine-protein kinase) acts on Ppat [PhosphoSite; PMID 30964683]
2. Myc (Myc proto-oncogene protein) induces transcription of Ppat [DoRothEA-A, ENCODE-proximal, HTRI, HTRIdb, Pavlidis2021, RegNetwork, SIGNOR, TFactS, TRED, DoRothEA confidence A; PMID 12695333, 14519204, 18628958]
3. Nfe2l2 (Nuclear factor erythroid 2-related factor 2) induces transcription of Ppat [SIGNOR; PMID 22789539]